Organism: Homo sapiens

Components:
1. IRS1 (Insulin receptor substrate 1, UniProt P35568)
2. LCN9 (Epididymal-specific lipocalin-9, UniProt Q8WX39)
3. FGFBP2 (Fibroblast growth factor-binding protein 2, UniProt Q9BYJ0)
4. FKBP7 (Peptidyl-prolyl cis-trans isomerase FKBP7, UniProt Q9Y680)

hu.MAP: huMAP3_14954.1
Evidence: machine learning method evidence used in automatic assertion (ECO:0008004)

Complex: Predicted complex FGFBP2-FKBP7-IRS1-LCN9
Complex Portal accession: CPX-12411